Target: Sipa1l2
Organism: Rattus norvegicus (translated from human by orthology)
Evidence: text mining, prediction, high-throughput screens or automatic expansion of pathway diagrams; not curated as such by hand
Identifier: F1M8G8

Text-mined or predicted regulation:
1. Transcription factors without a cited paper, each regulates transcription of Sipa1l2: A0A0G2JXN7, A0A8I5ZY95, A0A8I6ADX8, A0A8I6AKC1, A6IHA5, A6ILF7, A6IUK8, A6JXS1, A6K7B1, Arnt, Ascl1, B0BMU5, Cebpb, Clock, Eomes, Erg, Fos, Gata4, Grhl2, Hes1, Mafb, Ncoa2, Ncoa3, Nr3c1, Pdx1, Pgr, Pou4f2, Runx2, Smad4, Spi1, Tfap2a, Znf143 [ReMap, DoRothEA confidence D]; A0A8I5ZMQ8, Egr1, Prdm14 [PAZAR, DoRothEA confidence D]; A6HB98 [ARACNe-GTEx, ReMap, DoRothEA confidence C]; A6IHU9, Esr1, Gata3, Mitf, Tal1, Tfap2c [PAZAR, ReMap, DoRothEA confidence B]; Ets1 [ARACNe-GTEx, PAZAR, DoRothEA confidence D]; Foxa1 [HOCOMOCO, PAZAR, ReMap, DoRothEA confidence B]; Gata2 [JASPAR, PAZAR, ReMap, DoRothEA confidence B]; Gata6 [HOCOMOCO, JASPAR, ReMap, DoRothEA confidence C]